Gut microbiome atlas model msp_1405: Propanoate metabolism
Organism: unclassified Lachnospiraceae (metagenomic species pangenome msp_1405)
6 reactions.
The model file names no subsystems; reactions are grouped by the subsystem or pathway that their identifiers have in BiGG, VMH, KEGG or MetaCyc, so a group may be only a fragment of its pathway.

1. 2-Hydroxybutyrate:NAD+ oxidoreductase (rxn00741), EC 1.1.1.27
   NADH + H+ + 2-Oxobutyrate -> NAD + 2-Hydroxybutyrate  (cytosol)

2. Glycerone-phosphate phospho-lyase (rxn00748), EC 4.2.3.3
   Glycerone-phosphate -> Phosphate + H+ + 2-Oxopropanal  (cytosol)

3. Propane-1,3-diol:NAD+ 1-oxidoreductase (rxn01710), EC 1.1.1.202
   NADH + H+ + Propanal -> NAD + Optal  (cytosol)

4. Acetyl-CoA:formate C-acetyltransferase (rxn04794), EC 2.3.1.54
   CoA + 2-Oxobutyrate -> Formate + Propionyl-CoA  (cytosol)

5. acetyl-CoA:phosphate acetyltransferase (rxn00670), EC 2.3.1.8
   Phosphate + H+ + Propionyl-CoA <-> CoA + Propionyl phosphate  (cytosol)

6. ATP:acetate phosphotransferase (rxn00985), EC 2.7.2.1, 2.7.2.15
   ADP + Propionyl phosphate -> ATP + H+ + Propionate  (cytosol)